L-lysine degradation via saccharopine pathway in Nannochloropsis salina CCMP1776

Class: Amino-acid degradation. Proteins placed by automatic annotation (unreviewed entries).

Other members. Genes: NSK_004633 (A0A4D9CXP2), NSK_004090 (A0A4D9D596)
